Organism: Lactuca sativa
Source: MapMan bin assignment (PLAZA 5.0)

Genes assigned to this bin (1):
- Lsat_1_v5_gn_5_149661

MapMan bin: RNA processing > RNA 3'-end processing > snRNA maturation > DSP snRNA processing complex > component DSP3/SIEL
Identifier: 16.3.2.1.3
Parent bin: RNA processing > RNA 3'-end processing > snRNA maturation > DSP snRNA processing complex
